Flagellar assembly - Cupriavidus sp. USMAHM13
KEGG pathway ccup02040
Organism: Cupriavidus sp. USMAHM13 (Prokaryotes > Bacteria > Betaproteobacteria > Cupriavidus)
Genes are placed on KEGG's reference pathway by orthology. The organism may not use every step.
Class: Cellular Processes > Cell motility

Genes
- BKK81_24445: flagellar hook-basal body complex protein FliE [K02408]
- BKK81_24440: flagellar M-ring protein FliF [K02409]
- BKK81_24435: flagellar motor switch protein FliG [K02410]
- BKK81_24430: flagellar assembly protein FliH [K02411]
- BKK81_24425: flagellar protein export ATPase FliI [K02412; EC 7.4.2.8]
- BKK81_24420: flagellar export protein FliJ [K02413]
- BKK81_24415: hypothetical protein [K02414]
- BKK81_19535: hypothetical protein [K02415]
- BKK81_24390: flagellar basal body-associated protein FliL [K02415]
- BKK81_24385: flagellar motor switch protein FliM [K02416]
- BKK81_24380: flagellar motor switch protein FliN [K02417]
- BKK81_24375: flagellar biosynthetic protein FliO [K02418]
- BKK81_24370: flagellar biosynthetic protein FliP [K02419]
- BKK81_24365: EscS/YscS/HrcS family type III secretion system export apparatus protein [K02420]
- BKK81_24360: flagellar biosynthetic protein FliR [K02421]
- BKK81_32645: hypothetical protein [K03516]
- BKK81_32665: flagellar biosynthesis protein FlhA [K02400]
- BKK81_32670: flagellar biosynthesis protein FlhB [K02401]
- BKK81_32630: flagella basal body P-ring formation protein FlgA [K02386]
- BKK81_32625: flagellar basal body rod protein FlgB [K02387]
- BKK81_32620: flagellar basal body rod protein FlgC [K02388]
- BKK81_32615: flagellar biosynthesis protein FlgD [K02389]
- BKK81_32610: flagellar hook protein FlgE [K02390]
- BKK81_32605: flagellar basal-body rod protein FlgF [K02391]
- flgG (BKK81_32600): flagellar basal body rod protein FlgG [K02392]
- BKK81_32595: flagellar basal body L-ring protein [K02393]
- BKK81_32590: flagellar biosynthesis protein FlgI [K02394]
- BKK81_32585: flagellar rod assembly protein/muramidase FlgJ [K02395]
- BKK81_32580: flagellar hook-associated protein FlgK [K02396]
- BKK81_32575: flagellar hook-associated protein 3 [K02397]
- BKK81_24540: hypothetical protein [K02406]
- BKK81_31600: flagellar hook protein [K02407]
- BKK81_24535: flagellar hook protein [K02407]
- BKK81_24530: flagellar export chaperone FliS [K02422]
- BKK81_24525: hypothetical protein [K02423]
- BKK81_20710: flagellar motor stator protein MotA [K02556]
- motB (BKK81_20705): flagellar motor protein MotB [K02557]
- BKK81_32635: flagellar biosynthesis anti-sigma factor FlgM [K02398]
- BKK81_32640: flagellar biosynthesis protein FlgN [K02399]
- BKK81_06980: cystine ABC transporter substrate-binding protein [K02424]
- BKK81_15305: RNA polymerase sigma factor RpoD [K03086]
- BKK81_29325: RNA polymerase sigma factor RpoD [K03086]
- BKK81_20720: flagellar transcriptional activator FlhD [K02403]
- BKK81_08865: flagellar transcriptional activator FlhD [K02403]
- BKK81_20715: transcriptional regulator FlhC [K02402]
- BKK81_04310: RNA polymerase factor sigma-54 [K03092]
- BKK81_32650: RNA polymerase sigma factor FliA [K02405]

Related pathways
- Bacterial chemotaxis; Bacterial secretion system
